Response to heavy metals

Organism: Chondrus crispus
Source: Plant Reactome R-CCR-9618278; GO: response to abiotic stimulus (GO:0009628)

Inferred computationally, by protein orthology, from the curated rice pathway; names of forms and residue numbers follow that pathway's proteins.

Part of: Responses to stimuli: abiotic stimuli and stresses
Child pathways:
- Arsenic uptake and detoxification
- Response to Aluminum stress

Genes (sub-pathways included) (2): CHC_T00001331001, CHC_T00005487001